Pathway: Sphingolipid metabolism - Falco cherrug (Saker falcon)
KEGG pathway fch00600
Organism: Falco cherrug (Saker falcon) (Eukaryotes > Animals > Birds > Falconiformes)
The steps and any description are KEGG's general ones. This genome's genes are matched to them by orthology.
Class: Metabolism > Lipid metabolism

[Sphingosine biosynthesis (module M00099, complete in this genome)]
1) Palmitoyl-CoA => 3-Dehydrosphinganine. Palmitoyl-CoA + L-Serine <=> 3-Dehydrosphinganine + CoA + CO2 (R01281, EC 2.3.1.50). Catalysed by serine palmitoyltransferase: SPTLC2 (102051646), SPTLC1 (102057729), SPTLC3 (102053433).
2) 3-Dehydrosphinganine => Sphinganine. Sphinganine + NADP+ <=> 3-Dehydrosphinganine + NADPH + H+ (R02978, EC 1.1.1.102). Catalysed by 3-dehydrosphinganine reductase: KDSR (102054262).
3) Sphinganine => Dihydroceramide. Acyl-CoA + Sphinganine <=> CoA + Dihydroceramide (R06517, EC 2.3.1.291, 2.3.1.297, 2.3.1.298, 2.3.1.299). Catalysed by sphingoid base N-stearoyltransferase: CERS1 (102046386); sphingoid base N-palmitoyltransferase: CERS6 (102052115), CERS5 (102052030); very-long-chain ceramide synthase: CERS2 (102049480), 102047202; very-long-chain ceramide synthase / ultra-long-chain ceramide synthase: CERS3 (102054381).
4) Dihydroceramide => N-Acylsphingosine. Dihydroceramide + 2 Ferrocytochrome b5 + Oxygen + 2 H+ <=> N-Acylsphingosine + 2 Ferricytochrome b5 + 2 H2O (R06519, EC 1.14.19.17). Catalysed by sphingolipid 4-desaturase/C4-monooxygenase: DEGS2 (102059577), DEGS1 (102048090).
5) N-Acylsphingosine => Sphingosine. N-Acylsphingosine + H2O <=> Fatty acid + Sphingosine (R01494, EC 3.5.1.23). Catalysed by alkaline ceramidase: ACER1 (102059388), ACER2 (102053013); acid ceramidase: ASAH1 (102045851); neutral ceramidase: ASAH2 (102054876).

[Lactosylceramide biosynthesis (module M00066, complete in this genome)]
1) N-Acylsphingosine => Glucosylceramide. UDP-glucose + N-Acylsphingosine <=> UDP + Glucosylceramide (R01497, EC 2.4.1.80). Catalysed by ceramide glucosyltransferase: UGCG (102047010).
2) Glucosylceramide => Lactosylceramide. Glucosylceramide + UDP-alpha-D-galactose <=> Lactosylceramide + UDP (R03354, EC 2.4.1.274). Catalysed by beta-1,4-galactosyltransferase 6: B4GALT6 (102051198); beta-1,4-galactosyltransferase 5: B4GALT5 (102056539).

[Sphingosine degradation (module M00100, complete in this genome)]
1) Sphingosine => Sphingosine 1-phosphate. Sphingosine + ATP <=> Sphingosine 1-phosphate + ADP (R01926, EC 2.7.1.91). Catalysed by sphingosine kinase: SPHK1 (102060119).
2) Sphingosine 1-phosphate => Ethanolamine phosphate. Sphingosine 1-phosphate <=> Ethanolamine phosphate + Hexadecenal (R06516, EC 4.1.2.27). Catalysed by sphinganine-1-phosphate aldolase: SGPL1 (102055917).

[Sulfoglycolipids biosynthesis, ceramide/1-alkyl-2-acylglycerol => sulfatide/seminolipid (module M00067, complete in this genome)]
1) N-Acylsphingosine => Galactosylceramide. UDP-alpha-D-galactose + N-Acylsphingosine <=> UDP + Galactosylceramide (R01500, EC 2.4.1.47). Catalysed by ceramide galactosyltransferase: UGT8 (102051681), 102047748.
2) Galactosylceramide => Sulfatide. 3'-Phosphoadenylyl sulfate + Galactosylceramide <=> Adenosine 3',5'-bisphosphate + Sulfatide (R04017, EC 2.8.2.11). Catalysed by galactosylceramide sulfotransferase: GAL3ST1 (102049840).
3) New starting compound: 1-Alkyl-2-acylglycerol => Galactosyl-1-alkyl-2-acylglycerol. 1-Alkyl-2-acylglycerol + UDP-alpha-D-galactose <=> Galactosyl-1-alkyl-2-acylglycerol + UDP (R10804, EC 2.4.1.47). Catalysed by ceramide galactosyltransferase: UGT8, 102047748.
4) Galactosyl-1-alkyl-2-acylglycerol => Seminolipid. 3'-Phosphoadenylyl sulfate + Galactosyl-1-alkyl-2-acylglycerol <=> Adenosine 3',5'-bisphosphate + Seminolipid (R10805, EC 2.8.2.11). Catalysed by galactosylceramide sulfotransferase: GAL3ST1.

[Further reactions]
* Dihydroceramide => Sphinganine. Dihydroceramide + H2O <=> Fatty acid + Sphinganine (R06518, EC 3.5.1.23). Catalysed by dihydroceramidase: ACER3 (102052951); acid ceramidase: ASAH1; neutral ceramidase: ASAH2.
* Sphinganine => Sphinganine 1-phosphate. ATP + Sphinganine <=> ADP + Sphinganine 1-phosphate (R02976, EC 2.7.1.91). Catalysed by sphingosine kinase: SPHK1.
* Sphinganine 1-phosphate => Ethanolamine phosphate. Sphinganine 1-phosphate <=> Ethanolamine phosphate + Hexadecanal (R02464, EC 4.1.2.27). Catalysed by sphinganine-1-phosphate aldolase: SGPL1.
* Sphinganine 1-phosphate => Sphinganine. Sphinganine 1-phosphate + H2O <=> Sphinganine + Orthophosphate (R06520, EC 3.1.3.4). Catalysed by phospholipid phosphatase: PLPP1 (102053348), PLPP2 (102049436), PLPP3 (102049189); sphingosine-1-phosphate phosphatase 1: SGPP1 (102059905); sphingosine-1-phosphate phosphotase 2: SGPP2 (102053072).
* Phytoceramide => Phytosphingosine. Phytoceramide + H2O <=> Fatty acid + Phytosphingosine (R06528, EC 3.5.1.23). Catalysed by acid ceramidase: ASAH1; neutral ceramidase: ASAH2.
* N-Acylsphingosine => Ceramide 1-phosphate. ATP + N-Acylsphingosine <=> ADP + Ceramide 1-phosphate (R01495, EC 2.7.1.138). Catalysed by ceramide kinase: CERK (102052067).
* Ceramide 1-phosphate => N-Acylsphingosine. Ceramide 1-phosphate + H2O <=> N-Acylsphingosine + Orthophosphate (R06522, EC 3.1.3.4). Catalysed by phospholipid phosphatase: PLPP1, PLPP2, PLPP3; sphingosine-1-phosphate phosphatase 1: SGPP1; sphingosine-1-phosphate phosphotase 2: SGPP2.
* Galactosylceramide => N-Acylsphingosine. Galactosylceramide + H2O <=> D-Galactose + N-Acylsphingosine (R03617, EC 3.2.1.46). Catalysed by galactosylceramidase: GALC (102059116).
* Sphingomyelin => N-Acylsphingosine. Sphingomyelin + H2O <=> N-Acylsphingosine + Choline phosphate (R02541, EC 3.1.4.12). Catalysed by sphingomyelin phosphodiesterase: SMPD1 (102052173); sphingomyelin phosphodiesterase 2: SMPD2 (102060051); sphingomyelin phosphodiesterase 3: SMPD3 (102054815); sphingomyelin phosphodiesterase 4: SMPD4 (102050875); ectonucleotide pyrophosphatase/phosphodiesterase family member 7: ENPP7 (102051582).
* N-Acylsphingosine <=> Sphingomyelin. N-Acylsphingosine + Phosphatidylcholine <=> Sphingomyelin + 1,2-Diacyl-sn-glycerol (R08969, EC 2.7.8.27). Catalysed by sphingomyelin synthase / ceramide phosphoethanolamine synthase / phosphatidylethanolamine phospholipase C: SGMS2 (102046789), SGMS1 (102050714).
* N-Acylsphingosine => Ceramide phosphoethanolamine. Phosphatidylethanolamine + N-Acylsphingosine <=> Ceramide phosphoethanolamine + 1,2-Diacyl-sn-glycerol (R13541, EC 2.7.8.48). Catalysed by sphingomyelin synthase / ceramide phosphoethanolamine synthase / phosphatidylethanolamine phospholipase C: SGMS2, SGMS1.
* Digalactosylceramide => Galactosylceramide. Digalactosylceramide + H2O <=> Galactosylceramide + D-Galactose (R04019, EC 3.2.1.22). Catalysed by alpha-galactosidase: GLA (102046888).
* Sulfatide => Galactosylceramide. Sulfatide + H2O <=> Galactosylceramide + Sulfate (R04856, EC 3.1.6.8). Catalysed by arylsulfatase A: ARSA (102051663).
* Digalactosylceramide => Digalactosylceramide sulfate. 3'-Phosphoadenylyl sulfate + Digalactosylceramide <=> Adenosine 3',5'-bisphosphate + Digalactosylceramide sulfate (R05105, EC 2.8.2.11). Catalysed by galactosylceramide sulfotransferase: GAL3ST1.
* Sphingosine => N-Acylsphingosine. Acyl-CoA + Sphingosine <=> CoA + N-Acylsphingosine (R01496, EC 2.3.1.291, 2.3.1.297, 2.3.1.298, 2.3.1.299). Catalysed by sphingoid base N-stearoyltransferase: CERS1; sphingoid base N-palmitoyltransferase: CERS6, CERS5; very-long-chain ceramide synthase: CERS2, 102047202; very-long-chain ceramide synthase / ultra-long-chain ceramide synthase: CERS3.
* Sphingosine => Psychosine. UDP-alpha-D-galactose + Sphingosine <=> UDP + Psychosine (R01928, EC 2.4.1.47). Catalysed by ceramide galactosyltransferase: UGT8, 102047748.
* Psychosine => Sphingosine. Psychosine + H2O <=> D-Galactose + Sphingosine (R13179, EC 3.2.1.46). Catalysed by galactosylceramidase: GALC.
* Glucosylceramide => N-Acylsphingosine. Glucosylceramide + H2O <=> D-Glucose + N-Acylsphingosine (R01498, EC 3.2.1.45). Catalysed by glucosylceramidase: 102046183, 102056935; non-lysosomal glucosylceramidase: GBA2 (102052253).
* Lactosylceramide => Glucosylceramide. Lactosylceramide + H2O <=> Glucosylceramide + D-Galactose (R03355, EC 3.2.1.23). Catalysed by beta-galactosidase: GLB1 (102049955).
* Lactosylceramide => Lactosylceramide sulfate. 3'-Phosphoadenylyl sulfate + Lactosylceramide <=> Adenosine 3',5'-bisphosphate + Lactosylceramide sulfate (R12960, EC 2.8.2.11). Catalysed by galactosylceramide sulfotransferase: GAL3ST1.
* Lactosylceramide sulfate => Lactosylceramide. Lactosylceramide sulfate + H2O <=> Lactosylceramide + Sulfate (R12961, EC 3.1.6.8). Catalysed by arylsulfatase A: ARSA.
* Gangliotriaosylceramide-II3 sulfate => Lactosylceramide sulfate. Gangliotriaosylceramide-II3 sulfate + H2O <=> Lactosylceramide sulfate + N-Acetyl-D-galactosamine (R12963, EC 3.2.1.52). Catalysed by hexosaminidase: HEXA (102052707), HEXB (102056220).
* Sphingosine 1-phosphate => Sphingosine. Sphingosine 1-phosphate + H2O <=> Sphingosine + Orthophosphate (R06521, EC 3.1.3.4). Catalysed by phospholipid phosphatase: PLPP1, PLPP2, PLPP3; sphingosine-1-phosphate phosphatase 1: SGPP1; sphingosine-1-phosphate phosphotase 2: SGPP2.
* GM4 => Galactosylceramide. Galactosylceramide + N-Acetylneuraminate <=> GM4 + H2O (R04018, EC 3.2.1.18). Catalysed by sialidase-2/3/4: NEU4 (102048535), NEU2 (102057014).
* Globoside => alpha-D-Galactosyl-(1->4)-beta-D-galactosyl-(1->4)-beta-D-glucosyl-(1<->1)-ceramide. alpha-D-Galactosyl-(1->4)-beta-D-galactosyl-(1->4)-beta-D-glucosyl-(1<->1)-ceramide + N-Acetyl-D-galactosamine <=> Globoside + H2O (R04184, EC 3.2.1.52). Catalysed by hexosaminidase: HEXA, HEXB.
* alpha-D-Galactosyl-(1->4)-beta-D-galactosyl-(1->4)-beta-D-glucosyl-(1<->1)-ceramide => Lactosylceramide. alpha-D-Galactosyl-(1->4)-beta-D-galactosyl-(1->4)-beta-D-glucosyl-(1<->1)-ceramide + H2O <=> D-Galactose + Lactosylceramide (R03618, EC 3.2.1.22). Catalysed by alpha-galactosidase: GLA.
* D-Galactosyl-N-acetyl-D-galactosaminyl-(N-acetylneuraminyl)-D-galactosyl-D-glucosylceramide => N-Acetyl-D-galactosaminyl-(N-acetylneuraminyl)-D-galactosyl-D-glucosylceramide. D-Galactosyl-N-acetyl-D-galactosaminyl-(N-acetylneuraminyl)-D-galactosyl-D-glucosylceramide + H2O <=> N-Acetyl-D-galactosaminyl-(N-acetylneuraminyl)-D-galactosyl-D-glucosylceramide + D-Galactose (R04633, EC 3.2.1.23). Catalysed by beta-galactosidase: GLB1.
* N-Acetyl-D-galactosaminyl-(N-acetylneuraminyl)-D-galactosyl-D-glucosylceramide => GM3. N-Acetyl-D-galactosaminyl-(N-acetylneuraminyl)-D-galactosyl-D-glucosylceramide + H2O <=> GM3 + N-Acetyl-D-galactosamine (R04586, EC 3.2.1.52). Catalysed by hexosaminidase: HEXA, HEXB.
* GM3 => Lactosylceramide. Lactosylceramide + N-Acetylneuraminate <=> GM3 + H2O (R03491, EC 3.2.1.18). Catalysed by sialidase-2/3/4: NEU4, NEU2.
* GA1 => GA2. GA1 + H2O <=> GA2 + D-Galactose (R05112, EC 3.2.1.23). Catalysed by beta-galactosidase: GLB1.
* GA2 => Lactosylceramide. GA2 + H2O <=> Lactosylceramide + N-Acetyl-D-galactosamine (R03492, EC 3.2.1.52). Catalysed by hexosaminidase: HEXA, HEXB.
* D-Glucosylsphingosine => Sphingosine. D-Glucosylsphingosine + H2O <=> D-Glucose + Sphingosine (R13178, EC 3.2.1.45). Catalysed by glucosylceramidase: 102046183, 102056935; non-lysosomal glucosylceramidase: GBA2.

[Other genes on the map]
* GM2A (102053414): ganglioside GM2 activator isoform X1 [K12383]
* 102056583: prosaposin [K12382]
* 114018169: prosaposin-like [K12382]

[Compounds on the reference map, across all species]
L-Serine; Palmitoyl-CoA; N-Acylsphingosine; Sphingosine; Ethanolamine phosphate; Sphingomyelin; Sphinganine; Sphinganine 1-phosphate; Glucosylceramide; Lactosylceramide; Psychosine; Galactosylceramide; 3-Dehydrosphinganine; Ceramide 1-phosphate; D-Glucosylsphingosine; Globoside; Lactosylceramide sulfate; Sphingosyl-phosphocholine; GM3; alpha-D-Galactosyl-(1->4)-beta-D-galactosyl-(1->4)-beta-D-glucosyl-(1<->1)-ceramide; N-Acetyl-D-galactosaminyl-(N-acetylneuraminyl)-D-galactosyl-D-glucosylceramide; D-Galactosyl-N-acetyl-D-galactosaminyl-(N-acetylneuraminyl)-D-galactosyl-D-glucosylceramide; Ceramide 2-aminoethylphosphonate; Ceramide phosphoethanolamine; Sphingosine 1-phosphate; Sulfatide; Digalactosylceramide; Digalactosylceramide sulfate; GM4; GA2; GA1; Dihydroceramide; Phytosphingosine; Phytoceramide; Gangliotriaosylceramide-II3 sulfate

[Modules complete in this genome]
* Lactosylceramide biosynthesis (M00066)
* Sphingosine biosynthesis (M00099)
* Sphingosine degradation (M00100)
* Sulfoglycolipids biosynthesis, ceramide/1-alkyl-2-acylglycerol => sulfatide/seminolipid (M00067)
* Ceramide biosynthesis (M00094)

[Related pathways]
* Glycine, serine and threonine metabolism; Glycosphingolipid biosynthesis - lacto and neolacto series; Glycosphingolipid biosynthesis - globo and isoglobo series; Glycosphingolipid biosynthesis - ganglio series
